Rhodococcus sp. LW-XY12
=======================

Carbohydrate-active enzymes of this genome, by CAZy family (locus or protein name [GenBank protein]).
Taxonomy ID: 2856851
Lineage: cellular organisms; Bacteria; Bacillati; Actinomycetota; Actinomycetes; Mycobacteriales; Nocardiaceae; Rhodococcus; unclassified Rhodococcus (in: high G+C Gram-positive bacteria)
Glycoside Hydrolases (GH) in 41 proteins; GlycosylTransferases (GT) in 53 proteins; Carbohydrate Esterases (CE) in 6 proteins; Carbohydrate-Binding Modules (CBM) in 3 proteins

GH2
  KXC42_22035 [QXU53394.1]
GH3
  KXC42_07005 [QXU54987.1]
  KXC42_20380 [QXU53120.1]
GH13
  KXC42_03805 (TreS) [QXU54422.1]
  KXC42_08620 [QXU55264.1]
  KXC42_08035 [QXU55162.1]
  KXC42_14190 (TreY) [QXU52059.1]
  KXC42_14225 (TreZ) [QXU52065.1]
GH15
  KXC42_04700 [QXU54580.1]
  KXC42_02360 (OtsB) [QXU54168.1]
  KXC42_15245 [QXU52236.1]
GH19
  KXC42_11750 [QXU56072.1]
GH23
  KXC42_26670 [QXU56790.1]
  KXC42_26155 [QXU56745.1]
  KXC42_25540 [QXU56603.1]
GH26
  KXC42_15710 [QXU56142.1]
GH39
  KXC42_20125 [QXU56219.1]
  KXC42_20135 [QXU53077.1]
GH57
  KXC42_15595 [QXU56140.1]
GH63
  KXC42_23970 [QXU53733.1]
GH65
  KXC42_12465 [QXU56086.1]
GH76
  KXC42_19360 [QXU52952.1]
GH77
  KXC42_07560 (MalQ) [QXU55081.1]
GH88
  KXC42_21625 [QXU53320.1]
GH140
  KXC42_20875 [QXU53206.1]
GH154
  KXC42_19735 [QXU53014.1]
GH178
  KXC42_03535 [QXU54372.1]
GHnc
  KXC42_06425 [QXU54889.1]
  KXC42_05465 [QXU55960.1]
  KXC42_11435 [QXU55740.1]
  KXC42_06205 [QXU54852.1]
  KXC42_05590 [QXU54737.1]
  KXC42_04070 [QXU54470.1]
  KXC42_05270 [QXU54685.1]
  KXC42_23275 [QXU53609.1]
  KXC42_16020 [QXU52362.1]
  KXC42_20205 [QXU53090.1]
  KXC42_18275 [QXU52761.1]
GT1
  KXC42_09805 [QXU55465.1]
  KXC42_06835 [QXU54958.1]
GT2
  KXC42_00855 [QXU55888.1]
  KXC42_03845 [QXU54429.1]
  KXC42_14420 [QXU52098.1]
  KXC42_01015 [QXU53942.1]
  KXC42_16410 [QXU52430.1]
  KXC42_15720 [QXU52317.1]
  KXC42_17555 (MftF) [QXU52636.1]
  KXC42_17480 [QXU52621.1]
  KXC42_01060 [QXU53949.1]
  KXC42_19745 [QXU53016.1]
  KXC42_20195 [QXU53088.1]
  KXC42_12905 [QXU51831.1]
GT4
  KXC42_06385 (GlgA) [QXU54882.1]
  KXC42_03525 [QXU54370.1]
  KXC42_10295 [QXU55544.1]
  KXC42_20100 [QXU56217.1]
  KXC42_20180 [QXU53086.1]
  KXC42_19115 [QXU52908.1]
  KXC42_20115 [QXU53075.1]
  KXC42_19685 [QXU53007.1]
  KXC42_18285 (MshA) [QXU52763.1]
  KXC42_14500 [QXU52112.1]
  KXC42_15600 [QXU52295.1]
  KXC42_18525 [QXU52807.1]
  KXC42_20425 [QXU53127.1]
  KXC42_17980 [QXU52709.1]
GT20
  KXC42_02950 [QXU54272.1]
  KXC42_18510 [QXU52805.1]
GT28
  KXC42_14340 (MurG) [QXU52083.1]
GT35
  KXC42_08040 (GlgP) [QXU55163.1]
GT39
  KXC42_05205 [QXU55955.1]
GT51
  KXC42_24810 [QXU56411.1]
  KXC42_23765 [QXU56290.1]
  KXC42_01855 [QXU55906.1]
  KXC42_23810 [QXU53704.1]
GT53
  KXC42_15685 [QXU52311.1]
  KXC42_00915 [QXU53925.1]
  KXC42_00920 [QXU53926.1]
GT81
  KXC42_06360 [QXU54878.1]
GT83
  KXC42_01020 [QXU53943.1]
GT85
  KXC42_00965 [QXU55893.1]
GT87
  KXC42_06225 [QXU55969.1]
  KXC42_22230 [QXU53430.1]
  KXC42_00255 [QXU53819.1]
GT89
  KXC42_00870 (fragment) [QXU55890.1]
GT119
  KXC42_14345 (FtsW) [QXU56118.1]
  KXC42_00190 [QXU55869.1]
  KXC42_07300 [QXU55034.1]
GT121
  KXC42_19720 [QXU53011.1]
GTnc
  KXC42_11915 [QXU55820.1]
  KXC42_19125 [QXU52910.1]
CE1
  KXC42_03740 [QXU54411.1]
  KXC42_00875 [QXU53918.1]
  KXC42_00880 [QXU53919.1]
CE4
  KXC42_19205 [QXU52923.1]
CE14
  KXC42_06255 (MshB) [QXU54860.1]
  KXC42_05605 (McA) [QXU54740.1]
CBM48+GH13
  KXC42_08030 (GlgB) [QXU56002.1]
  KXC42_15650 (GlgX) [QXU52305.1]
  KXC42_14185 (GlgX) [QXU52058.1]